Glutathione metabolism - Pantoea vagans C9-1
KEGG pathway pva00480
Organism: Pantoea vagans C9-1 (Prokaryotes > Bacteria > Enterobacteria > Pantoea)
Projected from a reference pathway through KEGG orthologs, so not all of it need apply to this organism.
Class: Metabolism > Metabolism of other amino acids

Glutathione biosynthesis, glutamate => glutathione (module M00118, complete in this genome):
(1) L-Glutamate => gamma-L-Glutamyl-L-cysteine. ATP + L-Glutamate + L-Cysteine <=> ADP + Orthophosphate + gamma-L-Glutamyl-L-cysteine (R00894, EC 6.3.2.2). Catalysed by glutamate---cysteine ligase: gshA (Pvag_2394).
(2) gamma-L-Glutamyl-L-cysteine => Glutathione. ATP + gamma-L-Glutamyl-L-cysteine + Glycine <=> ADP + Orthophosphate + Glutathione (R00497, EC 6.3.2.3). Catalysed by glutathione synthase: gshB (Pvag_2561).

Further reactions:
* 5-Oxoproline => L-Glutamate. ATP + 5-Oxoproline + 2 H2O <=> ADP + Orthophosphate + L-Glutamate (R00251, EC 3.5.2.9). Catalysed by 5-oxoprolinase (ATP-hydrolysing) subunit A: ybgL (Pvag_0538); 5-oxoprolinase (ATP-hydrolysing) subunit B: ybgJ (Pvag_0536); 5-oxoprolinase (ATP-hydrolysing) subunit C: ybgK (Pvag_0537).
* NADPH + Glutathione disulfide => NADP+ + Glutathione. 2 Glutathione + NADP+ <=> Glutathione disulfide + NADPH + H+ (R00115, EC 1.8.1.7). Catalysed by glutathione reductase (NADPH): gor (Pvag_3058).
* Glutathione => Glutathione disulfide. Hydrogen peroxide + 2 Glutathione <=> Glutathione disulfide + 2 H2O (R00274, EC 1.11.1.9). Catalysed by glutathione peroxidase: btuE (Pvag_1143), gpo (Pvag_pPag30130).
* Glutathione => Cys-Gly + L-Glutamate. Glutathione + H2O <=> Cys-Gly + L-Glutamate (R00494, EC 3.4.19.13). Catalysed by gamma-glutamyltranspeptidase / glutathione hydrolase: ggt3 (Pvag_2995), ggtA (Pvag_3340).
* Cys-Gly => Glycine + L-Cysteine. Cys-Gly + H2O <=> L-Cysteine + Glycine (R00899, EC 3.4.11.1, 3.4.11.2, 3.4.11.23, 3.4.13.-). Catalysed by leucyl aminopeptidase: pepA (Pvag_3721); aminopeptidase N: pepN (Pvag_0758); dipeptidase D: pepD (Pvag_0277); PepB aminopeptidase: pepB (Pvag_2288).
* Glutathione + L-Amino acid => (5-L-Glutamyl)-L-amino acid + Cys-Gly. Glutathione + L-Amino acid <=> Cys-Gly + (5-L-Glutamyl)-L-amino acid (R01262, EC 2.3.2.2). Catalysed by gamma-glutamyltranspeptidase / glutathione hydrolase: ggt3, ggtA.
* RX + Glutathione => R-S-Glutathione. RX + Glutathione <=> Halide + R-S-Glutathione (R03522, EC 2.5.1.18). Catalysed by glutathione S-transferase: gst (Pvag_1228), yfcF (Pvag_2116), Pvag_3099, gstA (Pvag_3540), gstA (Pvag_pPag30025), gst (Pvag_pPag30099).
* R-S-Glutathione => R-S-Cysteinylglycine + L-Glutamate. R-S-Glutathione + H2O <=> R-S-Cysteinylglycine + L-Glutamate (R03916, EC 2.3.2.2). Catalysed by gamma-glutamyltranspeptidase / glutathione hydrolase: ggt3, ggtA.
* R-S-Cysteinylglycine => S-Substituted L-cysteine + Glycine. R-S-Cysteinylglycine + H2O <=> S-Substituted L-cysteine + Glycine (R04951, EC 3.4.11.1, 3.4.11.2, 3.4.11.23, 3.4.13.-). Catalysed by leucyl aminopeptidase: pepA; aminopeptidase N: pepN; dipeptidase D: pepD; PepB aminopeptidase: pepB.
* Glutathione <=> Cys-Gly + 5-Oxoproline (R11861, EC 4.3.2.7). Catalysed by glutathione-specific gamma-glutamylcyclotransferase: chaC (Pvag_1082).
* Glutathione => Glutathione disulfide. 2 Glutathione + ROOH <=> Glutathione disulfide + H2O + ROH (R12578, EC 1.11.1.27). Catalysed by glutathione-dependent peroxiredoxin: aHP1 (Pvag_3129).
* NADP+ => NADPH. Isocitrate + NADP+ <=> 2-Oxoglutarate + CO2 + NADPH + H+ (R00267, EC 1.1.1.42). Catalysed by isocitrate dehydrogenase: icdA (Pvag_0940).
* NADP+ => NADPH. 6-Phospho-D-gluconate + NADP+ <=> D-Ribulose 5-phosphate + CO2 + NADPH + H+ (R01528, EC 1.1.1.44). Catalysed by 6-phosphogluconate dehydrogenase: gnd (Pvag_1962).
* NADP+ => NADPH. beta-D-Glucose 6-phosphate + NADP+ <=> D-Glucono-1,5-lactone 6-phosphate + NADPH + H+ (R02736, EC 1.1.1.363, 1.1.1.49). Catalysed by glucose-6-phosphate 1-dehydrogenase: zwf (Pvag_1655).
* L-Ornithine => Putrescine. L-Ornithine <=> Putrescine + CO2 (R00670, EC 4.1.1.17). Catalysed by ornithine decarboxylase: speF (Pvag_2577).
* Putrescine => Spermidine. S-Adenosylmethioninamine + Putrescine <=> 5'-Methylthioadenosine + Spermidine (R01920, EC 2.5.1.16). Catalysed by spermidine synthase: speE (Pvag_0168).
* Cadaverine => Aminopropylcadaverine. S-Adenosylmethioninamine + Cadaverine <=> 5'-Methylthioadenosine + Aminopropylcadaverine (R08359, EC 2.5.1.16). Catalysed by spermidine synthase: speE.

Modules complete in this genome:
* Glutathione biosynthesis, glutamate => glutathione (M00118)
